Target: Mrps30
Organism: Rattus norvegicus (translated from human by orthology)
Evidence: text mining, prediction, high-throughput screens or automatic expansion of pathway diagrams; not curated as such by hand
Identifier: A0A8I6AUY4

Text-mined or predicted regulation:
Transcription factors without a cited paper, each regulates transcription of Mrps30: A0A8I5ZMQ8, Tp53 [ARACNe-GTEx, PAZAR, DoRothEA confidence D]; A6IHU9, Egr1, Ets1, Fos, Foxa1, Gata3, Hnf4a, Prdm14, Tfap2c [PAZAR, DoRothEA confidence D]; Cebpb, Zzz3 [ENCODE-proximal]